AMP biosynthesis via de novo pathway in Paenibacillus stellifer

Class: Purine metabolism. Proteins placed by automatic annotation (unreviewed entries).

Sub-pathway: AMP from IMP
Step 1 of 2: adenylosuccinate synthase (EC 6.3.4.4). Genes: purA (PSTEL_26760, A0A089M3T4)
  IMP + L-aspartate + GTP = N(6)-(1,2-dicarboxyethyl)-AMP + GDP + phosphate + 2 H(+) [RHEA:15753]
Step 2 of 2: adenylosuccinate lyase (EC 4.3.2.2). Genes: PSTEL_03930 (A0A089LLF8)
  (2S)-2-[5-amino-1-(5-phospho-beta-D-ribosyl)imidazole-4-carboxamido]succinate = 5-amino-1-(5-phospho-beta-D-ribosyl)imidazole-4-carboxamide + fumarate [RHEA:23920]
  N(6)-(1,2-dicarboxyethyl)-AMP = fumarate + AMP [RHEA:16853]
